Protein modification > phosphorylation > TKL protein kinase superfamily > protein kinase (LRR-XII)
Allium sativum, MapMan bin assignment (PLAZA 5.0)

Identifier: 18.4.1.12
Parent bin: Protein modification > phosphorylation > TKL protein kinase superfamily

Genes assigned to this bin (33):
- Asa0G01592
- Asa2G00007
- Asa2G04401
- Asa2G04414
- Asa2G04416
- Asa2G04419
- Asa2G04433
- Asa2G04488
- Asa2G05512
- Asa2G05524
- Asa2G05526
- Asa2G05535
- Asa2G06809
- Asa2G06823
- Asa3G02093
- Asa3G04180
- Asa4G02189
- Asa4G02193
- Asa4G02195
- Asa4G02198
- Asa4G05188
- Asa4G05197
- Asa5G05481
- Asa5G05598
- Asa6G00432
- Asa7G02124
- Asa7G02127
- Asa8G00277
- Asa8G04967
- Asa8G04968
- Asa8G06030
- Asa8G06031
- Asa8G06034
